AGORA2 Agrobacterium fabrum str C58: Lysine metabolism
Organism: Agrobacterium fabrum str C58
8 reactions and 14 genes.

- L-Aspartate 4-semialdehyde + Pyruvate <-> 4-hydroxy-tetrahydrodipicolinate + H2O + H+ in the cytosol. 4-hydroxy-tetrahydrodipicolinate synthase, encoded by 176299.1.1037.peg or 176299.1.3777.peg or 176299.1.4757.peg or 176299.1.5066.peg or 176299.1.5129.peg or 176299.1.898.peg.
- 4-hydroxy-tetrahydrodipicolinate + H+ + NADH <-> H2O + NAD+ + 2,3,4,5-Tetrahydrodipicolinate in the cytosol. 4-hydroxy-tetrahydrodipicolinate reductase, encoded by 176299.1.174.peg.
- H2O + Succinyl-CoA + 2,3,4,5-Tetrahydrodipicolinate -> CoA + N-Succinyl-2-L-amino-6-oxoheptanedioate in the cytosol. tetrahydrodipicolinate succinylase (EC 2.3.1.117), encoded by 176299.1.362.peg. MetaNetX MNXR5036.
- L-2-aminoadipate(1-) + 2-Oxoglutarate <-> 2-oxoadipate(2-) + L-glutamate in the cytosol. 2-Aminoadipate Transaminase, Irreversible (EC 2.6.1.39), encoded by ATU_RS09840. MetaNetX MNXR30562.
- H2O + N6-Acetyl-LL-2,6-diaminoheptanedioate <-> LL-2,6-Diaminoheptanedioate + Acetate in the cytosol. N-acetyl-L,L-diaminopimelate deacetylase (EC 3.5.1.47), encoded by 176299.1.2705_17.peg. MetaNetX MNXR6536.
- meso-2,6-Diaminoheptanedioate + H+ -> CO2 + L-lysine in the cytosol. diaminopimelate decarboxylase (EC 4.1.1.20), encoded by 176299.1.2636_22.peg or 176299.1.4075_22.peg. MetaNetX MNXR1430.
- L-lysine <-> (3S)-3,6-Diaminohexanoate in the cytosol. Lysine 2,3-aminomutase (EC 5.4.3.2), encoded by ATU_RS12445. MetaNetX MNXR3345.
- H2O + N-Succinyl-LL-2,6-diaminoheptanedioate -> LL-2,6-Diaminoheptanedioate + Succinate in the cytosol. succinyl-diaminopimelate desuccinylase (EC 3.5.1.18), encoded by 176299.1.361.peg. MetaNetX MNXR4792.